Mycolic acid biosynthesis - Lacinutrix sp. Bg11-31
KEGG pathway laci00074
Organism: Lacinutrix sp. Bg11-31 (Prokaryotes > Bacteria > Bacteroidota > Lacinutrix)
The steps and any description are KEGG's general ones. This genome's genes are matched to them by orthology.
Class: Metabolism > Lipid metabolism

Mycolic acids are alpha-alkyl, beta-hydroxy long-chain fatty acids, which are essential components of the cell walls of mycobacteria and related bacteria such as Nocardia and Rhodococcus. The structures of mycolic acids are composed of a meromycolic chain and an alpha-branch. Functional groups and carbon chain lengths vary depending on the genus, species and strain levels of bacteria. Corynebacteria also synthesize mycolic acids, called corynomycolic acids, which are shorter and less modified than mycobacterial mycolic acids. In mycobacteria, the biosynthetic pathway starts with de novo synthesis and elongation of fatty acids by FAS I and FAS II, respectively. FAS II products undergo further elongation, desaturation and modification to produce meromycolic acids, while carboxylation of very-long-chain acyl-CoA further elongated by FAS I yields carboxyacyl-CoA (alpha-branch). Mycolic beta-ketoester formed by condensation of the activated meromycolic chain and the carboxylated acyl chain, upon reduction, leads to the mature mycolate, TMM (trehalose monomycolate). Mycolyltransferase (Ag85) then catalyzes the transfer of a mycolate from TMM to the cell wall arabinogalactan and to other TMMs to form mAGP and TDM (trehalose dimycolate), respectively.

## Reactions
- Malonyl-CoA + Acyl-carrier protein => Malonyl-[acyl-carrier protein]. Malonyl-CoA + Acyl-carrier protein <=> CoA + Malonyl-[acyl-carrier protein] (R01626, EC 2.3.1.39). Catalysed by [acyl-carrier-protein] S-malonyltransferase: fabD (CW733_14930).

## Other genes on the map
- CW733_12435: acyl carrier protein [K02078]
- CW733_13215: acyl carrier protein [K02078]
- CW733_12020: acyl-ACP desaturase [K03921; EC 1.14.19.2, 1.14.19.11, 1.14.19.26]
